Organism: Flavobacterium haoranii. Proteins placed by automatic annotation (unreviewed entries).

Other members. Genes: SAMN05444337_0638 (A0A1M6DGH6)

Pathway: L-cysteine biosynthesis (amino-acid biosynthesis) in Flavobacterium haoranii.
